One subsystem of AGORA2 Corynebacterium tuberculostearicum SK141, a genome-scale metabolic model of Corynebacterium tuberculostearicum SK141, version 2.01: 57 reactions and 19 genes.

1. R07384
   CMP + 2 H+ + Plasmenylethanolamine ⇌ 1-Alkenyl-2-acylglycerol + CDP-ethanolamine(1-)  (cytosol)
   Genes: g.2253.peg.181

2. CDP-glycerol polyglycerophosphate glycerophosphotransferase
   N-Acetyl-beta-D-mannosaminyl-1,4-N-acetyl-D- glucosaminyldiphosphoundecaprenol + 45 CDPglycerol ⇌ 45 CMP + 45 H+ + Prenol-45n teichoic acid  (cytosol)

3. D-alanine-polyphosphoribitol ligase
   45 D-alanine + 45 ATP + Prenol-45n teichoic acid → 45 AMP + 45 H2O + 45 Diphosphate + Prenol-45n teichoic acid-alanine substituted  (cytosol)

4. Teichoic acid D-alanine substituted export
   Peptidoglycan polymer (n-1 subunits) + Prenol-45n teichoic acid-alanine substituted ⇌ glycerol teichoic acid (n=45), linked, D-ala substituted + Undecaprenyl phosphate  (cytosol)

5. UDP-N-acetylglucosamine:undecaprenylphosphate N-acetylglucosamine -1-phosphate transferase, EC 2.7.8.33
   UDP-N-acetyl-alpha-D-glucosamine(2-) + Undecaprenyl phosphate → UMP + Undecaprenyl diphospho N-acetyl-glucosamine  (cytosol)
   Genes: g.2253.peg.2117

6. Minor teichoic acid synthesis (n=30)
   H2O + 30 UDP-N-acetyl-D-galactosamine(2-) + 30 UDPglucose ⇌ minor teichoic acid (acetylgalactosamine glucose phosphate, n=30) + 30 UDP + 30 UMP  (cytosol)

7. phospho-N-acetylmuramoyl-pentapeptide-transferase (gamma-glutamate), EC 2.7.8.13
   UDP-N-acetylmuramoyl-L-alanyl-gamma-D-glutamyl-L-lysyl-D-alanyl-D-alanine + Undecaprenyl phosphate → Undecaprenyl-diphospho-N-acetylmuramoyl-L-alanyl-gamma-D-glutamyl-L-lysyl-D-alanyl-D-alanine + UMP  (cytosol)
   Genes: g.2253.peg.181

8. UDP-N-acetylglucosamine-N-acetylmuramyl-(pentapeptide)pyrophosphoryl-undecaprenol N-acetylglucosamine transferase, EC 2.4.1.227
   Undecaprenyl-diphospho-N-acetylmuramoyl-L-alanyl-gamma-D-glutamyl-L-lysyl-D-alanyl-D-alanine + UDP-N-acetyl-alpha-D-glucosamine(2-) → H+ + Undecaprenyl-diphospho-N-acetylmuramoyl-(N-acetylglucosamine)-L-alanyl-gamma-D-glutamyl-L-lysyl-D-alanyl-D-alanine + UDP  (cytosol)
   Genes: g.2253.peg.381

9. glutamine synthetase (uaaGgla), EC 6.3.1.2
   ATP + Ammonium + Undecaprenyl-diphospho-N-acetylmuramoyl-(N-acetylglucosamine)-L-alanyl-gamma-D-glutamyl-L-lysyl-D-alanyl-D-alanine → ADP + H+ + phosphate + Undecaprenyl-diphospho-N-acetylmuramoyl-(N-acetylglucosamine)-L-alanyl-D-isoglutaminyl-L-lysyl-D-alanyl-D-alanine  (cytosol)
   Genes: g.2253.peg.590 or g.2253.peg.883

10. phospho-N-acetylmuramoyl-pentapeptide-transferase (meso-2,6-diaminopimelate), EC 2.7.8.13
   Undecaprenyl phosphate + UDP-N-acetylmuramoyl-L-alanyl-D-glutamyl-meso-2,6-diaminopimeloyl-D-alanyl-D-alanine → Undecaprenyl-diphospho-N-acetylmuramoyl-L-alanyl-D-glutamyl-meso-2,6-diaminopimeloyl-D-alanyl-D-alanine + UMP  (cytosol)
   Genes: g.2253.peg.181

11. UDP-N-acetylglucosamine-N-acetylmuramyl-(pentapeptide)pyrophosphoryl-undecaprenol N-acetylglucosamine transferase, EC 2.4.1.227
   UDP-N-acetyl-alpha-D-glucosamine(2-) + Undecaprenyl-diphospho-N-acetylmuramoyl-L-alanyl-D-glutamyl-meso-2,6-diaminopimeloyl-D-alanyl-D-alanine → H+ + Undecaprenyl-diphospho-N-acetylmuramoyl-(N-acetylglucosamine)-L-ala-D-glu-meso-2,6-diaminopimeloyl-D-ala-D-ala + UDP  (cytosol)
   Genes: g.2253.peg.381

12. glutamine synthetase (uaagmda), EC 6.3.1.2
   ATP + Ammonium + Undecaprenyl-diphospho-N-acetylmuramoyl-(N-acetylglucosamine)-L-ala-D-glu-meso-2,6-diaminopimeloyl-D-ala-D-ala → ADP + H+ + phosphate + Undecaprenyl-diphospho-N-acetylmuramoyl-(N-acetylglucosamine)-L-alanyl-D-glutaminyl-meso-2,6-diaminopimeloyl-D-alanyl-D-alanine  (cytosol)
   Genes: g.2253.peg.590 or g.2253.peg.883

13. Peptidoglycan subunit synthesis
   Peptidoglycan polymer (n-1 subunits) + H+ + Undecaprenyl-diphospho-N-acetylmuramoyl-(N-acetylglucosamine)-L-ala-D-glu-meso-2,6-diaminopimeloyl-D-ala-D-ala → Peptidoglycan polymer (n subunits) + CO2 + Undecaprenyl diphosphate  (cytosol)
   Genes: g.2253.peg.1636 or g.2253.peg.1353

14. undecaprenyl-diphosphatase, EC 3.6.1.27
   H2O + Undecaprenyl diphosphate → H+ + phosphate + Undecaprenyl phosphate  (cytosol)
   Genes: g.2253.peg.1458

15. Teichoic acid glucose substituted export
   Peptidoglycan polymer (n-1 subunits) + Prenol-45n teichoic acid-glucose substituted ⇌ glycerol teichoic acid (n=45), linked, glucose substituted + Undecaprenyl phosphate  (cytosol)

16. Teichoic acid unsubstituted export
   Peptidoglycan polymer (n-1 subunits) + Prenol-45n teichoic acid ⇌ glycerol teichoic acid (n=45), linked, unsubstituted + Undecaprenyl phosphate  (cytosol)

17. Polyglycerol-phosphate alpha-glucosyltransferase
   Prenol-45n teichoic acid + 45 UDPglucose ⇌ 45 H+ + Prenol-45n teichoic acid-glucose substituted + 45 UDP  (cytosol)
   Genes: g.2253.peg.997

18. Ethanolamine ammonia-lyase, EC 4.3.1.7
   Ethanolamine → Acetaldehyde + Ammonium  (cytosol)
   Genes: g.2253.peg.1757

19. glucosamine-1-phosphate N-acetyltransferase, EC 2.3.1.157
   Acetyl-CoA + D-Glucosamine 1-phosphate → N-Acetyl-D-glucosamine 1-phosphate + CoA + H+  (cytosol)
   Genes: 553206.4.1680_5_4.peg

20. glutamine synthetase (uaaAgld), EC 6.3.1.2
   ATP + Ammonium + Undecaprenyl-diphospho-N-acetylmuramoyl-(N-acetylglucosamine)-L-alanyl-D-glutamyl-L-lysyl-D-alanyl-D-alanine → ADP + H+ + phosphate + Undecaprenyl-diphospho-N-acetylmuramoyl-(N-acetylglucosamine)-L-alanyl-D-glutaminyl-L-lysyl-D-alanyl-D-alanine  (cytosol)
   Genes: g.2253.peg.590 or g.2253.peg.883

21. isoheptadecanoyl-UDP-glucosyltransferase (monoglucosyl)
   1,2-Diisoheptadecanoyl-sn-glycerol + UDPglucose ⇌ H+ + Monoglucosyl-1,2 diisoheptadecanoylglycerol + UDP  (cytosol)

22. isoheptadecanoyl-UDP-glucosyltransferase (diglucosyl)
   Monoglucosyl-1,2 diisoheptadecanoylglycerol + UDPglucose ⇌ Diglucosyl-1,2 diisoheptadecanoylglycerol + H+ + UDP  (cytosol)

23. isoheptadecanoyl-lipoteichoic acid synthesis (n=24), linked, unsubstituted, EC 2.7.8.12
   24 CDPglycerol + Diglucosyl-1,2 diisoheptadecanoylglycerol ⇌ 24 CMP + 24 H+ + Isoheptadecanoyllipoteichoic acid (n=24), linked, unsubstituted  (cytosol)

24. Isoheptadecanoyl-lipoteichoic acid synthesis n=24 linked glucose substituted
   Isoheptadecanoyllipoteichoic acid (n=24), linked, unsubstituted + 24 UDPglucose ⇌ 24 H+ + Isoheptadecanoyllipoteichoic acid (n=24), linked, glucose substituted + 24 UDP  (cytosol)
   Genes: g.2253.peg.997

25. Isoheptadecanoyl-lipoteichoic acid synthesis n=24 unlinked D-alanine substituted
   24 D-alanine + 24 ATP + Isoheptadecanoyllipoteichoic acid (n=24), linked, unsubstituted → 24 AMP + 24 H2O + Isoheptadecanoyllipoteichoic acid (n=24), linked, D-alanine substituted + 24 Diphosphate  (cytosol)

26. isoheptadecanoyl-lipoteichoic acid synthesis (n=24), linked, N-acetylglucosamine substituted, EC 2.7.8.-
   Isoheptadecanoyllipoteichoic acid (n=24), linked, unsubstituted + 24 UDP-N-acetyl-alpha-D-glucosamine(2-) ⇌ 24 H+ + Isoheptadecanoyllipoteichoic acid (n=24), linked, N-acetyl-D-glucosamine + 24 UDP  (cytosol)
   Genes: g.2253.peg.2117

27. phosphoglucosamine mutase, EC 5.4.2.10
   D-Glucosamine 1-phosphate ⇌ D-Glucosamine 6-phosphate  (cytosol)
   Genes: 553206.4.1093_3.peg

28. Stearoyl-UDP-glucosyltransferase monoglucosyl
   1,2-Diacyl-sn-glycerol (dioctadecanoyl, n-C18:0) + UDPglucose → H+ + Monoglucosyl-1,2 distearoylglycerol + UDP  (cytosol)

29. Stearoyl-UDP-glucosyltransferase diglucosyl
   Monoglucosyl-1,2 distearoylglycerol + UDPglucose → Diglucosyl-1,2 distearoylglycerol + H+ + UDP  (cytosol)

30. stearoyl-lipoteichoic acid synthesis (n=24), linked, unsubstituted, EC 2.7.8.12
   24 CDPglycerol + Diglucosyl-1,2 distearoylglycerol ⇌ 24 CMP + 24 H+ + Stearoyllipoteichoic acid (n=24), linked, unsubstituted  (cytosol)

31. Stearoyl-lipoteichoic acsd synthesis n=24 linked glucose substituted
   Stearoyllipoteichoic acid (n=24), linked, unsubstituted + 24 UDPglucose ⇌ 24 H+ + Stearoyllipoteichoic acid (n=24), linked, glucose substituted + 24 UDP  (cytosol)
   Genes: g.2253.peg.997

32. Stearoyl-lipoteichoic acid synthesis n=24 unlinked D-alanine substituted
   24 D-alanine + 24 ATP + Stearoyllipoteichoic acid (n=24), linked, unsubstituted → 24 AMP + 24 H2O + 24 Diphosphate + Stearoyllipoteichoic acid (n=24), linked, D-alanine substituted  (cytosol)

33. stearoyl-lipoteichoic acid synthesis (n=24), linked, N-acetylglucosamine substituted, EC 2.7.8.-
   Stearoyllipoteichoic acid (n=24), linked, unsubstituted + 24 UDP-N-acetyl-alpha-D-glucosamine(2-) ⇌ 24 H+ + Stearoyllipoteichoic acid (n=24), linked, N-acetyl-D-glucosamine + 24 UDP  (cytosol)
   Genes: g.2253.peg.2117

34. DTDP-4-Dehydrorhamnose 3, 5-Epimerase, EC 5.1.3.13
   dTDP-4-dehydro-6-deoxy-alpha-D-glucose(2-) → dTDP-4-dehydro-6-deoxy-L-mannose(2-)  (cytosol)
   Genes: g.2253.peg.1027

35. anteisoheptadecanoyl-lipoteichoic acid synthesis (n=24), linked, unsubstituted, EC 2.7.8.12
   24 CDPglycerol + Diglucosyl-1,2 dianteisoheptadecanoylglycerol ⇌ Anteisoheptadecanoyllipoteichoic acid (n=24), linked, unsubstituted + 24 CMP + 24 H+  (cytosol)

36. Anteisoheptadecanoyl-lipoteichoic acid synthesis n=24 linked glucose substituted
   Anteisoheptadecanoyllipoteichoic acid (n=24), linked, unsubstituted + 24 UDPglucose ⇌ Anteisoheptadecanoyllipoteichoic acid (n=24), linked, glucose substituted + 24 H+ + 24 UDP  (cytosol)
   Genes: g.2253.peg.997

37. Anteisoheptadecanoyl-lipoteichoic acid synthesis n=24 unlinked D-alanine substituted
   Anteisoheptadecanoyllipoteichoic acid (n=24), linked, unsubstituted + 24 D-alanine + 24 ATP → Anteisoheptadecanoyllipoteichoic acid (n=24), linked, D-alanine substituted + 24 AMP + 24 H2O + 24 Diphosphate  (cytosol)

38. anteisoheptadecanoyl-lipoteichoic acid synthesis (n=24), linked, N-acetylglucosamine substituted, EC 2.7.8.-
   Anteisoheptadecanoyllipoteichoic acid (n=24), linked, unsubstituted + 24 UDP-N-acetyl-alpha-D-glucosamine(2-) ⇌ Anteisoheptadecanoyllipoteichoic acid (n=24), linked, N-acetyl-D-glucosamine + 24 H+ + 24 UDP  (cytosol)
   Genes: g.2253.peg.2117

39. Myristoyl-lipoteichoic acid synthesis n=24 linked glucose substituted
   Myristoyllipoteichoic acid (n=24), linked, unsubstituted + 24 UDPglucose ⇌ 24 H+ + Myristoyllipoteichoic acid (n=24), linked, glucose substituted + 24 UDP  (cytosol)
   Genes: g.2253.peg.997

40. Palmitoyl-lipoteichoic acid synthesis n=24 linked glucose substituted
   Palmitoyllipoteichoic acid (n=24), linked, unsubstituted + 24 UDPglucose ⇌ 24 H+ + Palmitoyllipoteichoic acid (n=24), linked, glucose substituted + 24 UDP  (cytosol)
   Genes: g.2253.peg.997

41. Anteisopentadecanoyl-lipoteichoic acid synthesis n=24 linked glucose substituted
   Anteisopentadecanoyllipoteichoic acid (n=24), linked, unsubstituted + 24 UDPglucose ⇌ Anteisopentadecanoyllipoteichoic acid (n=24), linked, glucose substituted + 24 H+ + 24 UDP  (cytosol)
   Genes: g.2253.peg.997

42. Isotetradecanoyl-lipoteichoic acid synthesis n=24 linked glucose substituted
   Isotetradecanoyllipoteichoic acid (n=24), linked, unsubstituted + 24 UDPglucose ⇌ 24 H+ + Isotetradecanoyllipoteichoic acid (n=24), linked, glucose substituted + 24 UDP  (cytosol)
   Genes: g.2253.peg.997

43. Isopentadecanoyl-lipoteichoic acid synthesis n=24 linked glucose substituted
   Isopentadecanoyllipoteichoic acid (n=24), linked, unsubstituted + 24 UDPglucose ⇌ 24 H+ + Isopentadecanoyllipoteichoic acid (n=24), linked, glucose substituted + 24 UDP  (cytosol)
   Genes: g.2253.peg.997

44. Isohexadecanoyl-lipoteichoic acid synthesis n=24 linked glucose substituted
   Isohexadecanoyllipoteichoic acid (n=24), linked, unsubstituted + 24 UDPglucose ⇌ 24 H+ + Isohexadecanoyllipoteichoic acid (n=24), linked, glucose substituted + 24 UDP  (cytosol)
   Genes: g.2253.peg.997

45. myristoyl-lipoteichoic acid synthesis (n=24), linked, N-acetylglucosamine substituted, EC 2.7.8.-
   Myristoyllipoteichoic acid (n=24), linked, unsubstituted + 24 UDP-N-acetyl-alpha-D-glucosamine(2-) ⇌ 24 H+ + Myristoyllipoteichoic acid (n=24), linked, N-acetyl-D-glucosamine + 24 UDP  (cytosol)
   Genes: g.2253.peg.2117

46. palmitoyl-lipoteichoic acid synthesis (n=24), linked, N-acetylglucosamine substituted, EC 2.7.8.-
   Palmitoyllipoteichoic acid (n=24), linked, unsubstituted + 24 UDP-N-acetyl-alpha-D-glucosamine(2-) ⇌ 24 H+ + Palmitoyllipoteichoic acid (n=24), linked, N-acetyl-D-glucosamine + 24 UDP  (cytosol)
   Genes: g.2253.peg.2117

47. anteisopentadecanoyl-lipoteichoic acid synthesis (n=24), linked, N-acetylglucosamine substituted, EC 2.7.8.-
   Anteisopentadecanoyllipoteichoic acid (n=24), linked, unsubstituted + 24 UDP-N-acetyl-alpha-D-glucosamine(2-) ⇌ Anteisopentadecanoyllipoteichoic acid (n=24), linked, N-acetyl-D-glucosamine + 24 H+ + 24 UDP  (cytosol)
   Genes: g.2253.peg.2117

48. isotetradecanoyl-lipoteichoic acid synthesis (n=24), linked, N-acetylglucosamine substituted, EC 2.7.8.-
   Isotetradecanoyllipoteichoic acid (n=24), linked, unsubstituted + 24 UDP-N-acetyl-alpha-D-glucosamine(2-) ⇌ 24 H+ + Isotetradecanoyllipoteichoic acid (n=24), linked, N-acetyl-D-glucosamine + 24 UDP  (cytosol)
   Genes: g.2253.peg.2117

49. isopentadecanoyl-lipoteichoic acid synthesis (n=24), linked, N-acetylglucosamine substituted, EC 2.7.8.-
   Isopentadecanoyllipoteichoic acid (n=24), linked, unsubstituted + 24 UDP-N-acetyl-alpha-D-glucosamine(2-) ⇌ 24 H+ + Isopentadecanoyllipoteichoic acid (n=24), linked, N-acetyl-D-glucosamine + 24 UDP  (cytosol)
   Genes: g.2253.peg.2117

50. isohexadecanoyl-lipoteichoic acid synthesis (n=24), linked, N-acetylglucosamine substituted, EC 2.7.8.-
   Isohexadecanoyllipoteichoic acid (n=24), linked, unsubstituted + 24 UDP-N-acetyl-alpha-D-glucosamine(2-) ⇌ 24 H+ + Isohexadecanoyllipoteichoic acid (n=24), linked, N-acetyl-D-glucosamine + 24 UDP  (cytosol)
   Genes: g.2253.peg.2117

51. UDP-N-acetylenolpyruvoylglucosamine reductase, EC 1.1.1.158
   H+ + NADPH + UDP-N-acetyl-3-O-(1-carboxyvinyl)-D-glucosamine → NADP+ + UDP-N-acetylmuramate  (cytosol)
   Genes: g.2253.peg.1433

52. UDP-N-acetylmuramoyl-L-alanine synthetase, EC 6.3.2.8
   L-alanine + ATP + UDP-N-acetylmuramate → ADP + H+ + phosphate + UDP-N-acetylmuramoyl-L-alanine  (cytosol)
   Genes: g.2253.peg.933

53. UDP-N-acetylmuramoyl-L-alanyl-D-glutamate synthetase, EC 6.3.2.9
   ATP + D-Glutamate + UDP-N-acetylmuramoyl-L-alanine → ADP + H+ + phosphate + UDP-N-acetylmuramoyl-L-alanyl-D-glutamate  (cytosol)
   Genes: g.2253.peg.165

54. UDP-N-acetylmuramoyl-L-alanyl-D-glutamyl-meso-2,6-diaminopimelate synthetase, EC 6.3.2.13
   meso-2,6-Diaminoheptanedioate + ATP + UDP-N-acetylmuramoyl-L-alanyl-D-glutamate → ADP + H+ + phosphate + UDP-N-acetylmuramoyl-L-alanyl-D-gamma-glutamyl-meso-2,6-diaminopimelate  (cytosol)
   Genes: g.2253.peg.761

55. UDP-N-acetylmuramoyl-L-alanyl-D-glutamyl-meso-2,6-diaminopimeloyl-D-alanyl-D-alanine synthetase, EC 6.3.2.15
   D-Alanyl-D-alanine + ATP + UDP-N-acetylmuramoyl-L-alanyl-D-gamma-glutamyl-meso-2,6-diaminopimelate → ADP + H+ + phosphate + UDP-N-acetylmuramoyl-L-alanyl-D-glutamyl-meso-2,6-diaminopimeloyl-D-alanyl-D-alanine  (cytosol)
   Genes: g.2253.peg.864

56. Undecaprenyl diphosphate synthase, EC 2.5.1.31
   Farnesyl diphosphate + 8 Isopentenyl diphosphate → 8 Diphosphate + Undecaprenyl diphosphate  (cytosol)

57. URFGTT, EC 2.1.1.-
   2-Octaprenyl-6-methoxy-1,4-benzoquinone + S-Adenosyl-L-methionine → 2-Octaprenyl-3-methyl-6-methoxy-1,4-benzoquinone + S-Adenosyl-L-homocysteine + H+  (cytosol)
   Genes: 553206.4.989_13.peg

Genes: g.2253.peg.2117, g.2253.peg.181, g.2253.peg.1757, 553206.4.1680_5_4.peg, g.2253.peg.590, g.2253.peg.883, g.2253.peg.1636, g.2253.peg.1353, 553206.4.1093_3.peg, g.2253.peg.997, g.2253.peg.1027, g.2253.peg.761, g.2253.peg.381, g.2253.peg.165, g.2253.peg.933, g.2253.peg.1433, g.2253.peg.1458, g.2253.peg.864, 553206.4.989_13.peg

Subsystem: Cell wall biosynthesis